Organism: Oryza sativa ssp. indica
Source: MapMan bin assignment (PLAZA 5.0)

O-acetyltransferase (1):
OsR498G1019111000.01

O-acetyltransferase (1):
OsR498G0611957000.01

1,2-alpha-fucosidase (2):
OsR498G1018485600.01, OsR498G1018487000.01

1,2-beta-galactosidase (1):
OsR498G0102436100.01

1,6-alpha-xylosidase (1):
OsR498G0100104900.01

Endotransglucosylase/hydrolase (3):
OsR498G1019133700.01, OsR498G0205031400.01, OsR498G0714307700.01

Alpha-L-fucosidase (1):
OsR498G0714656600.01

MapMan bin: Cell wall organisation > hemicellulose > xyloglucan > modification and degradation
Identifier: 21.2.1.2
Parent bin: Cell wall organisation > hemicellulose > xyloglucan
Child terms with annotated genes: Cell wall organisation > hemicellulose > xyloglucan > modification and degradation > xyloglucan O-acetyltransferase (AXY9) (1); Cell wall organisation > hemicellulose > xyloglucan > modification and degradation > xyloglucan O-acetyltransferase (AXY4) (1); Cell wall organisation > hemicellulose > xyloglucan > modification and degradation > 1,2-alpha-fucosidase (2); Cell wall organisation > hemicellulose > xyloglucan > modification and degradation > 1,2-beta-galactosidase (1); Cell wall organisation > hemicellulose > xyloglucan > modification and degradation > 1,6-alpha-xylosidase (1); Cell wall organisation > hemicellulose > xyloglucan > modification and degradation > xyloglucan endotransglucosylase/hydrolase (3); Cell wall organisation > hemicellulose > xyloglucan > modification and degradation > alpha-L-fucosidase (FXG) (1)
